Organism: Methyloceanibacter stevinii. Proteins placed by automatic annotation (unreviewed entries).

Sub-pathway: N(2)-acetyl-L-ornithine from L-glutamate
Step 1 of 4: amino-acid N-acetyltransferase (EC 2.3.1.1); glutamate N-acetyltransferase (EC 2.3.1.35). Genes: argJ (AUC70_15800, A0A1E3VS57)
  L-glutamate + acetyl-CoA = N-acetyl-L-glutamate + CoA + H(+) [RHEA:24292]
  N(2)-acetyl-L-ornithine + L-glutamate = N-acetyl-L-glutamate + L-ornithine [RHEA:15349]
Step 2 of 4: acetylglutamate kinase (EC 2.7.2.8). Genes: argB (AUC70_00795, A0A1E3VQW2)
  N-acetyl-L-glutamate + ATP = N-acetyl-L-glutamyl 5-phosphate + ADP [RHEA:14629]
Step 3 of 4: N-acetyl-gamma-glutamyl-phosphate reductase (EC 1.2.1.38). Genes: argC (AUC70_06345, A0A1E3VL94)
  N-acetyl-L-glutamate 5-semialdehyde + phosphate + NADP(+) = N-acetyl-L-glutamyl 5-phosphate + NADPH + H(+) [RHEA:21588]
Step 4 of 4: acetylornithine transaminase (EC 2.6.1.11). Genes: argD (AUC70_00485, A0A1E3VW82)
  N(2)-acetyl-L-ornithine + 2-oxoglutarate = N-acetyl-L-glutamate 5-semialdehyde + L-glutamate [RHEA:18049]

Sub-pathway: carbamoyl phosphate from bicarbonate
Step 1 of 1: carbamoyl-phosphate synthase (glutamine-hydrolyzing) (EC 6.3.5.5). Genes: carA (AUC70_05410, A0A1E3VNP1)
  hydrogencarbonate + L-glutamine + 2 ATP + H2O = carbamoyl phosphate + L-glutamate + 2 ADP + phosphate + 2 H(+) [RHEA:18633]
  L-glutamine + H2O = L-glutamate + NH4(+) [RHEA:15889]
Step 1 of 1: carbamoyl-phosphate synthase (glutamine-hydrolyzing) (EC 6.3.5.5); carbamoyl-phosphate synthase (ammonia) (EC 6.3.4.16). Genes: carB (AUC70_05405, A0A1E3VNQ4)
  hydrogencarbonate + L-glutamine + 2 ATP + H2O = carbamoyl phosphate + L-glutamate + 2 ADP + phosphate + 2 H(+) [RHEA:18633]
  hydrogencarbonate + NH4(+) + 2 ATP = carbamoyl phosphate + 2 ADP + phosphate + 2 H(+) [RHEA:18029]

Sub-pathway: L-arginine from L-ornithine and carbamoyl phosphate
Step 2 of 3: argininosuccinate synthase (EC 6.3.4.5). Genes: argG (AUC70_03010, A0A1E3VQP2)
  L-citrulline + L-aspartate + ATP = 2-(N(omega)-L-arginino)succinate + AMP + diphosphate + H(+) [RHEA:10932]
Step 3 of 3: argininosuccinate lyase (EC 4.3.2.1). Genes: argH (AUC70_15250, A0A1E3VRT5)
  2-(N(omega)-L-arginino)succinate = fumarate + L-arginine [RHEA:24020]

Pathway: L-arginine biosynthesis (amino-acid biosynthesis) in Methyloceanibacter stevinii.
